# Cholinergic synapse - Nannospalax galili (Upper Galilee mountains blind mole rat)
KEGG pathway ngi04725
Organism: Nannospalax galili (Upper Galilee mountains blind mole rat) (Eukaryotes > Animals > Mammals > Rodents)
Genes are placed on KEGG's reference pathway by orthology. The organism may not use every step.
Class: Organismal Systems > Nervous system

Acetylcholine (ACh) is a neurotransmitter widely distributed in the central (and also peripheral, autonomic and enteric) nervous system (CNS). In the CNS, ACh facilitates many functions, such as learning, memory, attention and motor control. When released in the synaptic cleft, ACh binds to two distinct types of receptors: Ionotropic nicotinic acetylcholine receptors (nAChR) and metabotropic muscarinic acetylcholine receptors (mAChRs). The activation of nAChR by ACh leads to the rapid influx of Na+ and Ca2+ and subsequent cellular depolarization. Activation of mAChRs is relatively slow (milliseconds to seconds) and, depending on the subtypes present (M1-M5), they directly alter cellular homeostasis of phospholipase C, inositol trisphosphate, cAMP, and free calcium. In the cleft, ACh may also be hydrolyzed by acetylcholinesterase (AChE) into choline and acetate. The choline derived from ACh hydrolysis is recovered by a presynaptic high-affinity choline transporter (CHT).

Interactions and regulation (reference wiring, genes placed by orthology)
  Key: -> activation, -| inhibition, => induced expression, =| repressed expression, --- binding, -+- dissociation, ..> indirect effect, -/- lost interaction, ... state change.
  Calcium cation -> Prkca/Prkcb/Prkcg
  Acetylcholine -> Chrm2; Chrm4; 103748066 [CHRNA7]; Chrm1/Chrm3/Chrm5; Chrm5; Chrm3; Chrm1; Chrna4 group (Chrna4, Chrnb2, Chrna3, Chrnb4, 103748066 [CHRNA7])
  Chrm2 -> Gnai1 group (Gnai1, Gnai3, Gnai2, Gnao1, Gnb1, Gnb2, Gnb3, Gnb4, Gnb5, Gng2, Gng3, Gng4, Gng5, Gng7, Gng8, Gng10, Gng11, Gng12, Gng14, Gng13, Gngt1, Gngt2, 103724646 [GNAI], 108490535 [GNG10])
  Gnai1 group -| Cacna1a/Cacna1b
  Chrm4 -> Gnai1 group
  Chrm1 -> Gnaq/Gna11
  Gnaq/Gna11 -> Plcb1/Plcb3/Plcb2
  Plcb1/Plcb3/Plcb2 -> D-myo-Inositol 1,4,5-trisphosphate; Diacylglycerol
  Diacylglycerol -> Prkca/Prkcb/Prkcg
  D-myo-Inositol 1,4,5-trisphosphate -> Itpr1/Itpr3
  Chrm3 -> Gnaq/Gna11
  Chrm5 -> Gnaq/Gna11
  Gnai1 group -> Kcnj3/Kcnj6; Pik3cg/Pik3r5/Pik3r6
  Gnai1 group -| Adcy1 group (Adcy1, Adcy2, Adcy3, Adcy4, Adcy5, Adcy6, Adcy7, Adcy8, Adcy9)
  Pik3cg/Pik3r5/Pik3r6 -> Hras/Kras/Nras (indirect effect)
  Hras/Kras/Nras -> Map2k1 (indirect effect)
  Map2k1 -> Mapk3/Mapk1 (phosphorylation)
  Mapk3/Mapk1 -> Fos
  Adcy1 group -> 3',5'-Cyclic AMP
  3',5'-Cyclic AMP -> Prkacb/Prkaca
  Prkacb/Prkaca -> Sodium cation/Calcium cation
  Prkacb/Prkaca -> Adcy1 group
  Prkacb/Prkaca -> Mapk3/Mapk1 (indirect effect)
  Sodium cation/Calcium cation -> Camk2b group (Camk2b, Camk2g, Camk2d, Camk2a, Camk4); Fyn
  Fyn -> Pik3cd group (Pik3cd, Pik3ca, Pik3cb, Pik3r2, Pik3r3, Pik3r1)
  Pik3cd group -> Akt3/Akt2/Akt1 (phosphorylation)
  Akt3/Akt2/Akt1 -> Bcl2
  Camk2b group -> Mapk3/Mapk1 (indirect effect)
  Mapk3/Mapk1 -> Creb1 group (Creb1, Atf4, Creb3l2, Creb3l3, Creb3, Creb3l1, Creb3l4, Creb5) (indirect effect)
  Chrna4 group -> Jak2
  Jak2 -> Pik3cd group

Genes
  Chat (103735013): choline O-acetyltransferase [K00623; EC 2.3.1.6]
  Pik3cd (103733121): phosphatidylinositol-4,5-bisphosphate 3-kinase catalytic subunit delta [K00922; EC 2.7.1.153]
  Pik3ca (103738596): phosphatidylinositol-4,5-bisphosphate 3-kinase catalytic subunit alpha [K00922; EC 2.7.1.153]
  Pik3cb (103742946): phosphatidylinositol-4,5-bisphosphate 3-kinase catalytic subunit beta [K00922; EC 2.7.1.153]
  Ache (103733499): acetylcholinesterase (Cartwright blood group) [K01049; EC 3.1.1.7]
  Bcl2 (103740099): BCL2, apoptosis regulator [K02161]
  Pik3r2 (103726879): phosphoinositide-3-kinase regulatory subunit 2 [K02649]
  Pik3r3 (103730305): phosphoinositide-3-kinase regulatory subunit 3 [K02649]
  Pik3r1 (103738715): phosphoinositide-3-kinase regulatory subunit 1 [K02649]
  Prkca (103742202): protein kinase C alpha [K02677; EC 2.7.11.13]
  Hras (103751075): HRas proto-oncogene, GTPase [K02833]
  Chrm1 (103737656): cholinergic receptor muscarinic 1 [K04129]
  Chrm2 (103726078): cholinergic receptor muscarinic 2 [K04130]
  Chrm3 (103740661): cholinergic receptor muscarinic 3 [K04131]
  Chrm4 (103748793): cholinergic receptor muscarinic 4 [K04132]
  Chrm5 (103740509): cholinergic receptor muscarinic 5 [K04133]
  Cacna1a (103751913): calcium voltage-gated channel subunit alpha1 A [K04344]
  Prkacb (103728095): protein kinase cAMP-activated catalytic subunit beta [K04345; EC 2.7.11.11]
  Prkaca (103751850): protein kinase cAMP-activated catalytic subunit alpha [K04345; EC 2.7.11.11]
  Gng12 (103743355): G protein subunit gamma 12 [K04347]
  Gng14 (103751889): guanine nucleotide-binding protein G(I)/G(S)/G(O) subunit gamma-7 [K04347]
  Map2k1 (103736801): mitogen-activated protein kinase kinase 1 [K04368; EC 2.7.12.2]
  Mapk3 (103726390): mitogen-activated protein kinase 3 [K04371; EC 2.7.11.24]
  Mapk1 (103741442): mitogen-activated protein kinase 1 [K04371; EC 2.7.11.24]
  Atf4 (103748563): activating transcription factor 4 [K04374]
  Fos (103747342): Fos proto-oncogene, AP-1 transcription factor subunit [K04379]
  Jak2 (103740979): Janus kinase 2 [K04447; EC 2.7.10.2]
  Akt3 (103746884): AKT serine/threonine kinase 3 [K04456; EC 2.7.11.1]
  Akt2 (103750757): AKT serine/threonine kinase 2 [K04456; EC 2.7.11.1]
  Akt1 (103752536): AKT serine/threonine kinase 1 [K04456; EC 2.7.11.1]
  Camk2b (103734983): calcium/calmodulin dependent protein kinase II beta [K04515; EC 2.7.11.17]
  Camk2g (103736933): calcium/calmodulin dependent protein kinase II gamma [K04515; EC 2.7.11.17]
  Camk2d (103743264): calcium/calmodulin dependent protein kinase II delta [K04515; EC 2.7.11.17]
  Camk2a (103747079): calcium/calmodulin dependent protein kinase II alpha [K04515; EC 2.7.11.17]
  Gnao1 (103749858): G protein subunit alpha o1 [K04534]
  Gnb1 (103749764): G protein subunit beta 1 [K04536]
  Gnb2 (103733509): G protein subunit beta 2 [K04537]
  Gnb4 (103738592): G protein subunit beta 4 [K04538]
  Gnb5 (103731407): G protein subunit beta 5 [K04539]
  Gng3 (103737671): G protein subunit gamma 3 [K04540]
  Gng4 (103745125): G protein subunit gamma 4 [K04541]
  Gng5 (103728101): G protein subunit gamma 5 [K04542]
  Gng7 (103737284): G protein subunit gamma 7 [K04543]
  Gng8 (103724710): G protein subunit gamma 8 [K04544]
  Gng10 (103732533): G protein subunit gamma 10 [K04545]
  108490535: guanine nucleotide-binding protein G(I)/G(S)/G(O) subunit gamma-10 [K04545]
  Gng11 (103725218): G protein subunit gamma 11 [K04546]
  Gng13 (103752404): G protein subunit gamma 13 [K04547]
  Gngt1 (103725217): G protein subunit gamma transducin 1 [K04548]
  Gngt2 (103738360): G protein subunit gamma transducin 2 [K04549]
  103724646: guanine nucleotide-binding protein G(i) subunit alpha-2-like [K04630]
  Gnai1 (103732220): G protein subunit alpha i1 [K04630]
  Gnai3 (103747835): G protein subunit alpha i3 [K04630]
  Gnai2 (103750163): G protein subunit alpha i2 [K04630]
  Gnaq (103734421): guanine nucleotide-binding protein G(q) subunit alpha [K04634]
  Gna11 (103737243): G protein subunit alpha 11 [K04635]
  Chrna3 (103726056): cholinergic receptor nicotinic alpha 3 subunit [K04805]
  Chrna4 (103742255): cholinergic receptor nicotinic alpha 4 subunit [K04806]
  103748066: neuronal acetylcholine receptor subunit alpha-7 [K04809]
  Chrnb2 (103751343): cholinergic receptor nicotinic beta 2 subunit [K04813]
  Chrnb4 (103726032): cholinergic receptor nicotinic beta 4 subunit [K04815]
  Cacna1b (103732608): calcium voltage-gated channel subunit alpha1 B [K04849]
  Cacna1c (103739378): calcium voltage-gated channel subunit alpha1 C [K04850]
  Cacna1d (103749025): calcium voltage-gated channel subunit alpha1 D [K04851]
  Cacna1f (103741673): calcium voltage-gated channel subunit alpha1 F [K04853]
  Cacna1s (103731814): calcium voltage-gated channel subunit alpha1 S [K04857]
  Kcnq1 (103738978): potassium voltage-gated channel subfamily Q member 1 [K04926]
  Kcnq2 (103742256): potassium voltage-gated channel subfamily Q member 2 [K04927]
  Kcnq3 (103742178): potassium voltage-gated channel subfamily Q member 3 [K04928]
  Kcnq4 (103736014): potassium voltage-gated channel subfamily Q member 4 [K04929]
  Kcnq5 (103752501): potassium voltage-gated channel subfamily Q member 5 [K04930]
  Itpr1 (103751203): inositol 1,4,5-trisphosphate receptor type 1 [K04958]
  Itpr3 (103739696): inositol 1,4,5-trisphosphate receptor type 3 [K04960]
  Kcnj2 (103748279): potassium voltage-gated channel subfamily J member 2 [K04996]
  Kcnj3 (103733966): potassium voltage-gated channel subfamily J member 3 [K04997]
  Kcnj4 (103748587): potassium voltage-gated channel subfamily J member 4 [K04998]
  Kcnj6 (103750100): potassium voltage-gated channel subfamily J member 6 [K05000]
  Kcnj12 (103724820): ATP-sensitive inward rectifier potassium channel 12 [K05005]
  Kcnj14 (103743613): potassium voltage-gated channel subfamily J member 14 [K05007]
  Fyn (103749533): FYN proto-oncogene, Src family tyrosine kinase [K05703; EC 2.7.10.2]
  Plcb1 (103735195): phospholipase C beta 1 [K05858; EC 3.1.4.11]
  Plcb3 (103738797): phospholipase C beta 3 [K05858; EC 3.1.4.11]
  Plcb2 (103741502): phospholipase C beta 2 [K05858; EC 3.1.4.11]
  Camk4 (103752296): calcium/calmodulin dependent protein kinase IV [K05869; EC 2.7.11.17]
  Creb1 (103744440): cAMP responsive element binding protein 1 [K05870]
  Gnb3 (103727502): G protein subunit beta 3 [K07825]
  Gng2 (103739246): G protein subunit gamma 2 [K07826]
  Kras (103736717): KRAS proto-oncogene, GTPase [K07827]
  Nras (103734938): neuroblastoma RAS viral oncogene homolog [K07828]
  Adcy1 (103741433): adenylate cyclase 1 [K08041; EC 4.6.1.1]
  Adcy2 (103735350): adenylate cyclase 2 [K08042; EC 4.6.1.1]
  Adcy3 (103746460): adenylate cyclase 3 [K08043; EC 4.6.1.1]
  Adcy4 (103739411): adenylate cyclase 4 [K08044; EC 4.6.1.1]
  Adcy5 (103741989): adenylate cyclase 5 [K08045; EC 4.6.1.1]
  Adcy6 (103750558): adenylate cyclase 6 [K08046; EC 4.6.1.1]
  Adcy7 (103730120): adenylate cyclase 7 [K08047; EC 4.6.1.1]
  Adcy8 (103743923): adenylate cyclase 8 [K08048; EC 4.6.1.1]
  Adcy9 (103744458): adenylate cyclase 9 [K08049; EC 4.6.1.1]
  Creb5 (103740829): cAMP responsive element binding protein 5 [K09047]
  Creb3l2 (103726130): cAMP responsive element binding protein 3 like 2 [K09048]
  Creb3l3 (103737277): cAMP responsive element binding protein 3 like 3 [K09048]
  Creb3 (103741536): cAMP responsive element binding protein 3 [K09048]
  Creb3l1 (103748795): cAMP responsive element binding protein 3 like 1 [K09048]
  Creb3l4 (103751688): cAMP responsive element binding protein 3 like 4 [K09048]
  Slc5a7 (103745624): solute carrier family 5 (high affinity choline transporter), member 7 [K14387]
  Slc18a3 (103735014): MFS transporter, DHA1 family, solute carrier family 18 (vesicular acetylcholine transporter), member A3 [K14636]
  Prkcb (103746928): protein kinase C beta [K19662; EC 2.7.11.13]
  Prkcg (103729666): protein kinase C gamma [K19663; EC 2.7.11.13]
  Pik3cg (103732179): phosphatidylinositol-4,5-bisphosphate 3-kinase catalytic subunit gamma [K21289; EC 2.7.1.153]
  Pik3r5 (103752079): phosphoinositide-3-kinase regulatory subunit 5 [K21290]
  Pik3r6 (103752080): phosphoinositide-3-kinase regulatory subunit 6 [K21290]
